Target: Slc30a8
Organism: Mus musculus (translated from human by orthology)
Identifier: Q8BGG0
Protein name: Proton-coupled zinc antiporter SLC30A8

Regulation collected from pathway and interaction resources:
Binding partners, no direction known: Creb3l1 [HINT, HuRI, IntAct; PMID 25910212, 25416956, 32296183]